Organism: Mus musculus (translated from human by orthology)

Regulation collected from pathway and interaction resources:
1. Signalling regulators without a cited paper, each activates [this gene product]: Prkaca, Prkg1 [KEGG]
2. Transcription factors without a cited paper, each regulates transcription of [this gene product]: Esr1 [KEGG, PAZAR, DoRothEA confidence A]
3. Binding partners, no direction known: Vdr [KEGG]

Target: Slc8a2
Identifier: Q8K596
Protein name: Sodium/calcium exchanger 2